miR-targeted genes in leukocytes
Rattus norvegicus pathway, WikiPathways WP2003
This pathway was inferred from Homo sapiens pathway WP2003.gpml (WP2003_r135699) with a 91.0% conversion rate.
Classified as: microRNA pathway; leukocyte

This cataloge pathway was created using the database from "http://diana.cslab.ece.ntua.gr/tarbase/" with exclusions based on evidance type. This pathway only incldes miR targeted genes expressed in Leukocyte cells. This pathway is meant for data mapping.

Interactions:
- (Mir1b (Mir1a-1), MIR1-2) leads to (Ctsc, Dnajb1, Cap1, ANXA2, G6PD, Rft1, Prss21, Mrc2, Nelfcd, Golga7, Ddx5, Tpm3, Sfxn1, Mthfd2, Atp6v0a1, Snx6, Ywhaq, Unc93b1, Coro1c, Ppib, Ap3d1, Sac3d1, Anpep, Pnp, Gak, Wdfy1, Arf4, Adpgk, SH3BGRL3, Arcn1, Csrp1, Cdcp1, Adar, Slc25a1, Thbs1, Wdr11, Pom121)
- Mir3582 leads to PKM2
- (Mir30a, Mir30b, Mir30c1, Mir30c2, Mir30d, MIR30E) leads to (Tmed3, Tnfaip2, Gnai2, Lmnb2, Ptpa, Ifrd1, Prpf40a, Atp2a2, Frg1, Hnrnpm, Pnp, Adpgk, Tmed10, Mpdu1, Anpep, Slc7a11, Ptrh1, Cdcp1, RGD1359334 (C2h1orf56), Idh1)
- MIR24-1 leads to Mapk14
- MIRLET7B leads to (Capg, Thbs1, Atp6v0a1, Rhog, Vps39, Anapc1, Slc1a4, POM121, Tyms, Cdipt, Scyl1, Gys1, Polr2c, Hmga1, Rdh10, Ifrd1, AABR07053516.1 (Snap23), ATP6V1F (Ang))
- (MIR16-1, Mir16 (Mir16-2)) leads to (Sptlc1, Ca12, Hmox1, RGD1359334 (C2h1orf56), Ppif, Tnfsf9, Tpm3, Shoc2, Tmem43, Acp2, Mrpl20, Arhgdia, Txn2, Ifrd1, Serpine2, Igf2r, Tmem109, Kcnn4, Rft1, Rtn4, Pisd, Pnp, CDK5RAP1, Chordc1, Lamtor3, Sec24a)
- MIR155 leads to (CTNNB1, Brpf3, Cebpb, AABR07004112.1, Rab6a, Txnrd1, Rab34, Lpl, Pdlim5, Plxnd1, Fads1, Pole4, Gna13, Cdk5rap3, Dnajb1, Wdfy1, Dcaf7, Phc2, Tram1, AABR07009572.1, AABR07058934.1, Fmnl2)
- Mir133b leads to PKM2
- Mir29b1 leads to Mcl1
- MIR15A leads to Bcl2
- MIR29C leads to Srsf10
- Mir15b leads to Bcl2
- Mir30a leads to (Cdk6, Thbs1, Slc7a6, tuba3)
- (MIR16-1, Mir16 (Mir16-2)) leads to Bcl2
- Mir34a leads to Cdk6
- MIR200A leads to Zeb1
- (Mir124-2, Mir124-3, MIR124-1) leads to (Rdh10, ATP6V0E (Atp6v0e1), Mapk14, Acaa2, Cd164)
- Mir370 leads to Map3k8
- Mir200b leads to Zeb1
- Mir127 leads to Bcl6
- MIR106A leads to Arid4b
- Mir375 leads to (Usp1, Adipor2)
- Mir3557 leads to Tusc2
- Mir3575 leads to Zeb1

Genes and proteins (156): Rdh10, Tmed3, Ctsc, Dnajb1, Capg, Thbs1, Tnfaip2, Sptlc1, Ca12, Gnai2, Lmnb2, Cap1, Atp6v0a1, Bcl6, Srsf10, Anxa2, G6pd, Rhog, Ptpa, Vps39, Rft1, Arid4b, CTNNB1, Prss21, Map3k8, Usp1, Adipor2, Mir15a, Hmox1, C2h1orf56, Mrc2, Ifrd1, Prpf40a, Nelfcd, Golga7, Anapc1, Ddx5, Cdk6, Brpf3, Tpm3, Atp6v0e1, Atp2a2, Sfxn1, Slc1a4, Mthfd2, Bcl2, Cebpb, Ppif, Pom121, PKM2, Tnfsf9, Frg1, Hnrnpm, Mir127, Tyms, Mir24-1, Pnp, AABR07004112.1, Shoc2, Snx6, Mir30a, Tmem43, Mapk14, Ywhaq, Rab6a, Txnrd1, Rab34, Mir3557, Acp2, Unc93b1, Lpl, Pdlim5, Plxnd1, Cdipt, Mir1a-1, Coro1c, Ppib, Mrpl20, Arhgdia, Mir370, Txn2, Scyl1, Gys1, Polr2c, Ap3d1, Zeb1, Sac3d1, Adpgk, Fads1, Pole4, Anpep, Hmga1, Mir3575, Serpine2, Gak, Mir200b, Gna13, Igf2r, Cdk5rap3, Mirlet7b, Mir375, Tmem109, Mcl1, Slc7a6, Kcnn4, Tmed10, Wdfy1, Dcaf7, Arf4, Mir34a, Mpdu1, Rtn4, Slc7a11, Phc2, Pisd, Sh3bgrl3, Arcn1, CDK5RAP1, Acaa2, Ptrh1, Tram1, Chordc1, Snap23, Cdcp1, Csrp1, Ang, Adar, Lamtor3, AABR07009572.1, Tusc2, AABR07058934.1, Slc25a1, Cd164, Idh1, Sec24a, Mir200a, Mir106a, Wdr11, Fmnl2, Mir16-2, Mir30b, Mir30c1, Mir30c2, Mir30d, Mir30e, Mir124-2, Mir124-3, Mir133b, Mir15b, Mir3582, Mir29c, Mir155, Mir29b2, Mir24-2, Mir29b1, Mir124-1

References:
- Skoufos G et al. (2024) TarBase-v9.0 extends experimentally supported miRNA-gene interactions to cell-types and virally encoded miRNAs. Nucleic Acids Res. PMID 37986224